MapMan bin: External stimuli response > temperature > cold response
Species: Tripterygium wilfordii
Database: MapMan bin assignment (PLAZA 5.0)
Identifier: 26.4.3
Parent bin: External stimuli response > temperature
Child terms with annotated genes: External stimuli response > temperature > cold response > cold sensor (COLD1) (1); External stimuli response > temperature > cold response > cold-responsive mRNA chaperone (CSD) (8); External stimuli response > temperature > cold response > cold-responsive protein kinase (CRPK) (3); External stimuli response > temperature > cold response > ICE-CBF cold acclimation transcriptional cascade (8)

External stimuli response > temperature > cold response > cold sensor (COLD1) (1):
TWI79G0887

External stimuli response > temperature > cold response > cold-responsive mRNA chaperone (CSD) (8):
- TWI09G0064
- TWI31G1215
- TWI32G0305
- TWI38G2190
- TWI53G1602
- TWI56G1335
- TWI75G0302
- TWI79G0078

External stimuli response > temperature > cold response > cold-responsive protein kinase (CRPK) (3):
TWI38G2242 TWI39G1209 TWI39G1236

External stimuli response > temperature > cold response > ICE-CBF cold acclimation transcriptional cascade (8):
TWI60G1407, TWI15G1209, TWI39G0191, TWI39G0861, TWI32G0114, TWI23G0362, TWI34G0422, TWI14G1406
